MapMan bin: Phytohormone action > auxin > transport > auxin efflux transporter (ABCB19)
Species: Petunia axillaris
Database: MapMan bin assignment (PLAZA 5.0)
Identifier: 11.2.4.3
Parent bin: Phytohormone action > auxin > transport

Genes assigned to this bin (1):
- Peaxi162Scf00129g00314
